Cytoskeleton organisation > microtubular network > microtubule Tubulin heterodimer formation > Augmin gamma-Tubulin Ring Complex recruiting complex > component AUG4
Tripterygium wilfordii, MapMan bin assignment (PLAZA 5.0)

Identifier: 20.1.2.2.4
Parent bin: Cytoskeleton organisation > microtubular network > microtubule Tubulin heterodimer formation > Augmin gamma-Tubulin Ring Complex recruiting complex

Genes assigned to this bin (1):
- TWI39G0347
